One subsystem of Gut microbiome atlas model msp_1823, a genome-scale metabolic model of unclassified Sutterella (metagenomic species pangenome msp_1823): 3 reactions.
The model file names no subsystems; reactions are grouped by the subsystem or pathway that their identifiers have in BiGG, VMH, KEGG or MetaCyc, so a group may be only a fragment of its pathway.

1. rxn03552, EC 1.2.1.3
   H2O + 3-Chloroallyl aldehyde -> 3 H+ + trans-3-Chloroacrylic acid  (cytosol)

2. Chloroacetaldehyde:NAD+ oxidoreductase, EC 1.2.1.3
   H2O + NAD + 2-Chloroethanal -> NADH + 2 H+ + Chloroacetic acid  (cytosol)

3. rxn06890, EC 1.2.1.3
   H2O + cis-3-Chloroallyl aldehyde -> 3 H+ + cis-3-Chloroacrylic acid  (cytosol)

Subsystem: Chloroalkane and chloroalkene degradation